EMBL GEMs Dokdonella koreensis DS 123, a genome-scale metabolic model of Dokdonella koreensis DS 123: subsystems with one or two reactions
The model file names no subsystems; reactions are grouped by the subsystem or pathway that their identifiers have in BiGG, VMH, KEGG or MetaCyc, so a group may be only a fragment of its pathway.

Urea cycle and metabolism of amino groups
- 4-Aminobutanal + H2O + NADP+ → 4-Aminobutanoate + 2 H+ + NADPH in the cytosol. 4-Aminobutyraldehyde:NAD+ oxidoreductase (EC 1.2.1.3), encoded by WP_067644832.1.

Aminosugars metabolism
- N-Acetyl-D-glucosamine 6-phosphate ⇌ N-Acetyl-D-glucosamine 1-phosphate in the cytosol. Phosphoacetylglucosamine mutase (EC 5.4.2.3), no gene assigned.

Carbohydrate Metabolism
- (S)-2-Acetolactate + H+ → CO2 + R Acetoin in the cytosol. Acetolactate decarboxylase (EC 4.1.1.5), no gene assigned.

Nucleotide Metabolism
- AMP + Inorganic triphosphate ⇌ ADP + Diphosphate in the cytosol. Adenylate kinase (Inorganic triphosphate) (EC 2.7.4.3), encoded by WP_067644315.1.
- CMP + H+ + H2O → Ammonium + UMP in the cytosol. CMP deaminase (EC 3.5.4.12), encoded by WP_067644196.1.

Nucleotides
- DAMP + DATP ⇌ 2 DADP in the cytosol. Adenylate kinase (d form), encoded by WP_067644315.1.
- ATP + H+ + Sulfate → Adenosine 5'-phosphosulfate + Diphosphate in the cytosol. Sulfate adenylyltransferase (EC 2.7.7.4), encoded by WP_083965756.1 or (WP_067650084.1 and WP_083965821.1).

Purine synthesis
- Adenosine + GTP → AMP + GDP + H+ in the cytosol. Adenosine kinase, encoded by WP_067648708.1.
- Adenosine + DGTP → AMP + DGDP + H+ in the cytosol. Adenosine kinase, encoded by WP_067648708.1.

Coenzymes and prosthetic groups
- 5-amino-1-(5-phospho-D-ribosyl)imidazole + H2O → 4-Amino-5-hydroxymethyl-2-methylpyrimidine + Glycolaldehyde + 0.5 O2 + Phosphate in the cytosol. 4 amino 5 hydroxymethyl 2 methylpyrimidine synthetase, encoded by WP_067644752.1.

IMP Biosynthesis
- 5-amino-1-(5-phospho-D-ribosyl)imidazole + CO2 ⇌ 5-amino-1-(5-phospho-D-ribosyl)imidazole-4-carboxylate + H+ in the cytosol. Phosphoribosylaminoimidazole carboxylase (EC 4.1.1.21), encoded by WP_067649825.1 and WP_067649828.1.

TCA cycle
- NAD+ + Dihydrolipoamide → H+ + NADH + Lipoamide in the cytosol. Pyruvate dehydrogenase (dihydrolipoamide dehydrogenase) reversible (EC 1.8.1.4), encoded by WP_067649527.1.
- 2-Oxoglutarate + H+ + Lipoamide ⇌ CO2 + S Succinyldihydrolipoamide in the cytosol. Oxoglutarate dehydrogenase (lipoamide) (EC 1.2.4.2), encoded by WP_067649521.1.

Glycerolipid metabolism
- D-Glyceraldehyde + H+ + NADPH → Glycerol + NADP+ in the cytosol. Alcohol dehydrogenase  glycerol  NADP (EC 1.1.1.72), encoded by WP_067644923.1 or WP_067651759.1.
- D-Glyceraldehyde + H2O + NAD+ → (R)-Glycerate + 2 H+ + NADH in the cytosol. D-Glyceraldehyde dehydrogenase (EC 1.2.1.3), encoded by WP_067644832.1.

Redox Metabolism
- Formaldehyde + H2O + NAD+ → Formate + 2 H+ + NADH in the cytosol. Aldehyde dehydrogenase  formaldehyde  NAD (EC 1.2.1.46), encoded by WP_067644032.1.

Urea cycle/amino group metabolism
- L-Arginine + H2O → Ornithine + Urea in the cytosol. Arginase (EC 3.5.3.1), encoded by WP_067649077.1.

Cellulose Metabolism
- Phosphate + Cellobiose ⇌ D-Glucose 1-phosphate + D-Glucose in the cytosol. Cellobiose phosphorylase (EC 2.4.1.20), encoded by WP_067652124.1.

Alternate Carbon and Nitrogen source, Amines and Polyamines Metabolism
- H2O + Choline sulfate → Choline + H+ + Sulfate in the cytosol. CHOLINE-SULFATASE-RXN (EC 3.1.6.6), encoded by WP_067647693.1.

cyanophycin metabolism
- 2 H2O + Cyanophycin (multi-Larginyl-poli [L--aspartic acid]) polimer (n+2) → L-Arginine + L-Aspartate + Cyanophycin (multi-Larginyl-poli [L--aspartic acid]) polimer (n) in the cytosol. Cyanophycinase, encoded by WP_067643926.1.
- L-Arginine + L-Aspartate + 2 ATP + Cyanophycin (multi-Larginyl-poli [L--aspartic acid]) polimer (n) → 2 ADP + 2 H+ + 2 Phosphate + Cyanophycin (multi-Larginyl-poli [L--aspartic acid]) polimer (n+2) in the cytosol. Cyanophycin sinthetase, encoded by WP_067643923.1.

Glycine, serine and threonine metabolism
- Hydrogen sulfide + L-Serine → L-Cysteine + H2O in the cytosol. L-cysteine (EC 4.2.1.22), encoded by WP_067642553.1.
- L-Serine → H+ + Pyruvate + Ammonia in the cytosol. SER AL (EC 4.3.1.19), encoded by WP_067650852.1.

Pyrimidine metabolism
- DCMP + H+ + H2O ⇌ DUMP + Ammonium in the cytosol. DCMP deaminase (EC 3.5.4.12), encoded by WP_067644196.1.
- CTP + H+ + H2O → Ammonium + UTP in the cytosol. DCTP deaminase (EC 3.5.4.13), encoded by WP_067647610.1.

Riboflavin metabolism
- GTP + 3 H2O → Formate + 2 H+ + Diphosphate + 2 5 Diamino 6 hydroxy 4 5 phosphoribosylamino pyrimidine in the cytosol. GTP cyclohydrolase II, encoded by WP_067643965.1.
- H+ + H2O + 2 5 Diamino 6 hydroxy 4 5 phosphoribosylamino pyrimidine → 5-Amino-6-(5'-phosphoribosylamino)uracil + Ammonium in the cytosol. Diaminohydroxyphosphoribosylaminopyrimidine deaminase, encoded by WP_067651356.1.

Fructose and mannose metabolism
- D-Fructose 1-phosphate ⇌ Dihydroxyacetone phosphate + D-Glyceraldehyde in the cytosol. D Fructose 1 phosphate D glyceraldehyde 3 phosphate lyase (EC 4.1.2.13), encoded by WP_067648021.1.
- GTP + H+ + D-Mannose 1-phosphate → GDP-D-mannose + Diphosphate in the cytosol. Mannose 1 phosphate guanylyltransferase (EC 2.7.7.13), encoded by WP_067651646.1.

Methane metabolism
- Formate + NAD+ → CO2 + NADH in the cytosol. Formate dehydrogenase (EC 1.2.1.2), encoded by (WP_067646814.1 and WP_067646817.1 and WP_067646820.1) or (WP_067642892.1 and WP_067642895.1 and WP_067642908.1 and WP_083965264.1).

Energy Metabolism
- 2 Fe3+ [extracellular space] + Ubiquinol [cytosol] → 2 Fe2+ [extracellular space] + 2 H+ [extracellular space] + Ubiquinone [cytosol]. Quinon:iron(III) oxidoreductase, no gene assigned.
- 2 H2 + NADP+ + Ferredoxin (oxidized form 4:2) ⇌ 3 H+ + NADPH + Ferredoxin (reduced form 4:2) in the cytosol. Ferredoxin NADPH linked hydrogenase, no gene assigned.

Membrane Metabolism
- 5 L Glutamyl L alanine → L-Alanine + 5-Oxoproline in the cytosol. GGLUCT2, no gene assigned.

Galactose metabolism
- H2O + Tryptophanyl-beta-D-glucuronide → D-Glucuronate + H+ + L-Tryptophan in the cytosol. Beta-glucuronidase (tryptophanyl), no gene assigned.
- L-Tryptophan + UDP-D-glucuronate ⇌ UDP + Tryptophanyl-beta-D-glucuronide in the cytosol. Glucuronosyltransferase (tryptophanyl), no gene assigned.

Glyoxylate and dicarboxylate metabolism
- Glyoxylate + H2O + NAD+ → 2 H+ + NADH + Oxalate in the cytosol. Glyoxylate oxidase, encoded by WP_067644832.1.

Calvin cycle/Pentose phosphate pathway
- (R)-S-Lactoylglutathione ⇌ Reduced glutathione + Methylglyoxal in the cytosol. Glyoxalase I; Ni-dependent (EC 4.4.1.5), encoded by WP_067646080.1.
- ATP + D-Ribulose 5-phosphate → ADP + H+ + D-Ribulose 1,5-bisphosphate in the cytosol. Phosphoribulokinase (EC 2.7.1.19), no gene assigned.

Glutathione metabolism
- 2 Reduced glutathione + Hydrogen peroxide → Oxidized glutathione + 2 H2O in the cytosol. Glutathione peridoxase (EC 1.11.1.9), encoded by WP_067646873.1 or WP_067651763.1.
- ATP + 2 H2O + 5-Oxoproline → ADP + L-Glutamate + H+ + Phosphate in the cytosol. 5-Oxoproline amidohydrolase (ATP-hydrolysing) (ir) (EC 3.5.2.9), encoded by WP_067647344.1 or WP_067651741.1.

Other Amino Acid Metabolism
- L-Alanine + Reduced glutathione → Cys-Gly + 5 L Glutamyl L alanine in the cytosol. G glutamyltransferase (EC 2.3.2.2), encoded by WP_067646327.1.

Terpenoid backbone biosynthesis
- Hydroxymethylglutaryl CoA → Acetoacetate + Acetyl-CoA in the cytosol. Hydroxymethylglutaryl-CoA lyase (EC 4.1.3.4), encoded by WP_067646629.1 or WP_067647357.1.

Citrate cycle (TCA cycle)
- Isocitrate + NAD+ ⇌ 2-Oxoglutarate + CO2 + NADH in the cytosol. Isocitrate dehydrogenase (NAD) (EC 1.1.1.41), encoded by WP_067648556.1.

Central Metabolism
- Myo-Inositol + NAD+ → H+ + NADH + 2-Inosose in the cytosol. Inositol 2-dehydrogenase (EC 1.1.1.18), encoded by WP_067645176.1.
- Acetoacetate + Succinyl-CoA → Acetoacetyl-CoA + Succinate in the cytosol. 3-oxoacid CoA-transferase (Succinyl-CoA: acetoacetate) (EC 2.8.3.5), encoded by WP_083965601.1.

Carbohydrates and related molecules
- 2-Methylcitrate ⇌ Methylisocitrate in the cytosol. Methyl cis aconitase, encoded by WP_067649263.1.

Polyprenyl Metabolism
- 2-C-methyl-D-erythritol 2,4-cyclodiphosphate + H+ → 1-hydroxy-2-methyl-2-(E)-butenyl 4-diphosphate + H2O in the cytosol. 2C-methyl-D-erythritol 2,4 cyclodiphosphate dehydratase, encoded by WP_067645701.1.

1 2 Propanediol Catabolism
- CoA + NAD+ + Propanal ⇌ H+ + NADH + Propanoyl-CoA in the cytosol. Methylmalonate-semialdehyde dehydrogenase (propanol) (EC 1.2.1.87), no gene assigned.

Propanoate metabolism
- CoA + NAD+ + (S)-Methylmalonate semialdehyde → CO2 + NADH + Propanoyl-CoA in the cytosol. (S)-Methylmalonate semialdehyde:NAD+ oxidoreductase (CoA-propanoylating) (EC 1.2.1.27), encoded by WP_067651446.1.

Other
- H+ + Ammonia ⇌ Ammonium in the cytosol. Ammomnium proton dissociation, spontaneous (no gene).

Biomass and maintenance functions
- ATP + H2O → ADP + H+ + Phosphate in the cytosol. Nucleoside-triphosphatase (ATP) (EC 3.6.4.9), encoded by WP_067646167.1 or WP_067651076.1 or WP_083965776.1.
- ATP + H2O → ADP + H+ + Phosphate in the cytosol. ATP maintenance requirement (EC 3.6.1.15, 3.6.1.3, 3.6.1.5), spontaneous (no gene).

Gluconeogenesis
- H+ + Pyruvate + Lipoamide → CO2 + S-Acetyldihydrolipoamide in the cytosol. Pyruvate dehydrogenase (lipoamide) (EC 1.2.4.1), encoded by WP_067649129.1.
- CoA + S-Acetyldihydrolipoamide ⇌ Acetyl-CoA + Dihydrolipoamide in the cytosol. Pyruvate dehydrogenase (dihydrolipoamide) reversible (EC 2.3.1.12), encoded by WP_067645684.1.

Fatty Acid Metabolism
- H2O + Phosphatidyl 1D myo inositol → 1,2-Diacyl-sn-glycerol (dihexadecanoyl, n-C16:0) + H+ + 1D-myo-Inositol 1-phosphate in the cytosol. PLCD, no gene assigned.

Respiration
- ATP + Diphosphate → ADP + Inorganic triphosphate in the cytosol. Polyphosphate kinase, encoded by WP_067648425.1 or WP_067648573.1.
- ATP + Phosphate → ADP + Diphosphate in the cytosol. Polyphosphate kinase, encoded by WP_067648425.1.

Vitamin B6 metabolism
- O2 + Pyridoxine → Hydrogen peroxide + Pyridoxal in the cytosol. Pyridoxine oxidase (EC 1.4.3.5), encoded by WP_067648495.1 or WP_083965336.1.

Carbon fixation
- O2 + D-Ribulose 1,5-bisphosphate → 2-Phosphoglycolate + 3-Phospho-D-glycerate + 2 H+ in the cytosol. Ribulose-bisphosphate carboxylase (EC 4.1.1.39), encoded by WP_067648000.1 and WP_067648003.1.

Glycogen and sucrose metabolism
- D-Fructose 6-phosphate + UDPglucose → H+ + Sucrose 6-phosphate + UDP in the cytosol. Sucrose phosphate synthase (EC 2.4.1.14), encoded by WP_067650701.1.

Alanine, aspartate and glutamate metabolism
- Pyruvate + L-Serine ⇌ L-Alanine + Hydroxypyruvate in the cytosol. Serine-pyruvate aminotransferase (EC 2.6.1.51), encoded by WP_067645898.1.

Oxidoreduction of electron transfer metabolites
- H+ + NADPH + Succinyl-CoA ⇌ CoA + NADP+ + Succinic semialdehyde in the cytosol. Succinyl-coA reductase (NADPH) (EC 1.2.1.76), encoded by WP_067645854.1.

FUM transport
- Succinate [cytosol] + Fumarate [extracellular space] ⇌ Fumarate [cytosol] + Succinate [extracellular space]. Succinate:fumarate antiporter, no gene assigned.

Phosphate and sulfur
- 4 H+ + 3 NADPH + Sulfite → 3 H2O + Hydrogen sulfide + 3 NADP+ in the cytosol. Sulfite reductase  NADPH2 (EC 1.8.1.2), encoded by WP_067645905.1 or WP_067651588.1.

Lipopolysaccharide biosynthesis
- DTDP-L-rhamnose + NADP+ ⇌ DTDP-4-dehydro-6-deoxy-L-mannose + H+ + NADPH in the cytosol. DTDP-4-dehydrorhamnose reductase (EC 1.1.1.133), no gene assigned.

Cofactor and Prosthetic Group Metabolism
- Hydrogen peroxide + Reduced thioredoxin → 2 H2O + Oxidized thioredoxin in the cytosol. Hydrogen peroxide reductase (thioredoxin) (EC 1.11.1.16), encoded by WP_067646873.1 or (WP_067642807.1 and WP_067643848.1) or (WP_067642807.1 and WP_083965490.1).

Nucleotides and nucleic acids
- 2 H2O + O2 + Urate → Allantoin + CO2 + Hydrogen peroxide in the cytosol. Uricase (EC 1.7.3.3), no gene assigned.